# miR-15-5p/16-5p/195-5p/424-5p/497-5p (seed AGCAGCA)

Organism: Macaca mulatta
Source: TargetScanHuman 8.0
Method: default predictions from seed matches in 3' UTRs; a lower score predicts stronger repression; sites lie in this species' sequence aligned to the human 3' UTR, and genes are matched by the human symbol

Members: mml-miR-15a-5p UAGCAGCACAUAAUGGUUUGUG; mml-miR-15b-5p UAGCAGCACAUCAUGGUUUACA; mml-miR-16-5p UAGCAGCACGUAAAUAUUGGCG; mml-miR-195-5p UAGCAGCACAGAAAUAUUGGC; mml-miR-424-5p CAGCAGCAAUUCAUGUUUUGAA; mml-miR-497-5p CAGCAGCACACUGUGGUUUGU

Cumulative weighted context++ score -0.4 or lower (308):
BDNF, HSPE1-MOB4, HSPA4L, SNCG, CARM1, TGIF2, SLC36A1, HTR4, APLN, PLD1, USP25, PIP4P2, EMC4, CNOT6L, BTRC, CDCA4, COP1, DGCR2, SCN8A, PAQR3, AGO4, RNF144B, SMPD1, SYT3, TFRC,
TAB3, BTLA, PCDHA3, KCNJ2, FGF7, ZNF697, PPT2, SELENOI, RPS6KA3, KIF1B, SETD3, EYA1, SYS1, AQP11, ZBTB34, PDCD11, CCND1, GNAI3, MYB, MED26, ARL3, RNF138, CDK5R1, AC068987.1, GLS2,
RFX3, MTMR11, PLA2G15, PTPN4, DOLPP1, KIAA1328, ZBTB10, CYP26B1, TCAIM, CAPZA2, ARHGDIA, IPPK, GPR63, RUNX1T1, ZNF622, HMGA1, PARD6B, SVEP1, HOXD1, MIDEAS, CFAP45, TACC1, CCNT2, CTH, DLL1,
CBX2, GYLTL1B, MAP3K9, CDC27, SLC7A2, PNPLA6, PLEKHA5, TMEM74B, FGF18, CDC42SE2, DYRK1B, N4BP1, UBFD1, PPM1D, GALNT7, MT1G, UBE2V1, MAFK, FSD1, SYT4, PPM1E, CCDC85C, FAM110C, PAPPA, PIP4P1,
ZBTB16, DYNLL2, TLCD3B, RECK, CIDEB, SMAD7, IHH, WDFY4, CRKL, DMTF1, CHEK1, CDC37L1, WIPI2, HTR2A, OMG, GABBR1, YWHAH, ATG9A, WBP11, UBE4B, RAB9B, BTG2, CHAC1, SCOC, VAPB,
VTI1B, HIGD1A, GADD45G, SUMO3, TEX19, TMEM189-UBE2V1, WNT3A, TOGARAM1, NPFFR1, MIPOL1, MINOS1, WNT7A, CLSPN, VWC2L, BPIFA1, TRMT112, SPRYD3, PEDS1, SGK1, E2F7, HMGA2, VEGFA, SEMA6D, CCNYL1, SIX6,
ARL2, NDOR1, CLDN12, CYB561, ABL2, TNFSF13B, IKBKB, C2orf42, NFS1, CBLC, MEOX2, SRPRA, BCL2L2, RAB30, WEE1, AMER1, RBMS1, ARPP19, KRTAP4-4, CCDC28A, RASSF8, C1orf21, RPL14, KIF21A, CBX4,
CACUL1, PLSCR4, CYB561D1, CCND2, MICALCL, FAM133B, MYLK, TUBA1A, SLC35G1, SCN2A, ZBTB46, FBXW7, DCUN1D4, SYNRG, MOB4, SIRT4, TMEM100, SPRED1, TENM2, PEX13, RYBP, ATXN7L3, ELL, PLEKHA1, STRADB,
UNC80, DPY19L4, FASN, ACVR2B, LOC715795, BTAF1, KIF5A, UBE2Q1, ZCCHC3, ATXN1L, CD28, RNF125, KLHL18, LURAP1L, SLC9A6, PLPP1, LSM11, RP6-24A23.6, USP3, DESI1, GABARAPL1, MYBL1, SOBP, SALL4, PAFAH1B1,
NDP, SLIT2, PLRG1, CLCN4, C3orf27, SH3GL2, FAM73B, PID1, TMEM178B, ALOX12, FYRD1, HAPSTR1, RNF24, SLC2A3, SPAG7, CDK17, PTPN3, ESRRG, MAP2K1, SEPTIN2, RBM6, PIEZO1, C1QL3, SOCS6, ISLR,
TNRC6B, DCP1A, AKT3, MKNK1, TBPL1, SUSD6, C9orf69, CPEB2, CPEB3, ATXN2, CCNE1, ACTR2, PTH, CA8, TLL1, GAREM, PLPBP, TTC14, PABIR1, KDSR, PURA, FAM73A, STX17, FBXO21, INSR,
RAB9A, AP5S1, PHF19, EDA, PHACTR2, FP15737, PCDHA6, TRADD, TMCC1, GORASP2, ZMAT3, TFAP2D, SHOC2, POLR3F, PTPRR, MYT1L, G0S2, TXN2, CREBRF, RASGEF1B, MAMSTR, BZW1, RSPO3, ZNF609, KIF23,
SLC9A8, WNT2B, DYNC1I1, PDK4, TLK1, CDC14A, ANO3, KCNN4

Score from -0.4 to -0.2 (654):
HELZ PNRC2 PPP2R5C GALNT1 CSF1 ZKSCAN1 PCDHA10 CDK8 C2orf72 KIAA0319L UBQLNL RARB HOXA3 LPP SNX11 GNAQ LUZP1 WNT10B ERLIN2 FSTL1 VPS4A TMEM248 EPHA7 CXCL10 IRS1
AMIGO3 TENT2 FAM101B MLF2 USP44 G2E3 KCNQ5 ELMO2 VAMP8 EIF4E ARF3 HDGF PPM1H SKI CPD RHOBTB2 ITPRIPL1 ZCCHC2 MEX3C FBXO33 SNRK LIPE EXOC3L2 PLEKHH2 LRIG2
XPO7 C20orf112 PISD SLC39A9 CDKN2B SEPTIN11 RSPO2 RNF217 CD163 ARPP21 WDTC1 CHD7 MACC1 GNA12 FRYL LHX3 POU2F1 NEK10 RASEF ATG13 KCNA1 RIPOR2 ASH1L MIF4GD IDH3A
STAG1 ZYX GRAMD2B PANK1 BACE2 SOCS5 TMEM255A PELI2 SEMA5B TPD52L3 CENPBD1 PI4K2A ZBTB44 SINHCAF USP19 SLC15A4 UBE2W PDIK1L FERMT2 NCS1 RAPGEF2 BPTF ZBTB39 PCDHAC1 USP6NL
KIAA1549 GPN1 SENP5 ANKRD34A RASSF5 GPATCH8 UBL3 CTDSP2 SCN4B ESRRA HAS2 NUP210 IGF1R ISM2 AMOT NUCKS1 RAP2C RET ELL2 PCDHA11 NSG1 EED ZBTB43 JADE2 FBXL20
RAD23B GATAD2A SALL1 CNN1 CHD2 SCN3A ZSWIM3 PWWP2B ATP7A CYGB LTBP4 OTX1 PPP6C CMPK1 CLUH GRM7 POLE4 DDX54 CHPT1 ZNF423 LOC695935 RSBN1 SSTR3 VAMP1 TSC22D2
LATS2 BORCS6 IRF2BP1 HOXA10 ASB7 P2RX6 FKBP1A PSMD7 UNC119B FCRLA MINDY1 AP2A1 RGP1 PCDHAC2 TRABD2B AMMECR1 ARFGAP2 SMAD3 SYNDIG1 CCND3 FAM171A2 GHR HS3ST3B1 LHX1 MARCHF5
KHNYN ADRB2 SPOCD1 PPP2R1A GRB10 SALL3 SH2D2A PAM KIF3B SIAH1 AP2B1 LRP1B NBR1 SYNJ1 GCNT4 CAPN6 HPCAL4 PCDHA7 MAP4 VAMP7 TMEM170B SMURF2 PRDM4 AMMECR1L ANLN
MDN1 RGPD6 SWAP70 AMIGO1 SLC22A17 ARL5B RTN4 BCL11B ACSBG1 AVL9 CACNA2D1 RP11-73M18.2 KIF5C TBC1D19 A4GNT BHLHE41 MAP7 QKI POM121C SH3BGRL2 PEX5 NBEAL1 PCDHA1 RANBP3 CD69
TNIK CDC25A CD2AP PHACTR4 EZH1 SLC41A2 YTHDC1 PLCD1 C8orf58 SFXN2 PCDHA8 TSPYL2 ARHGAP5 CLCN3 SLITRK1 POLR3D CASK ENTREP2 NAA15 FBXO17 TRANK1 KIAA0226L FOSL2 DNAJC16 RELT
TMEM87B NRBP1 SLC23A3 FZD4 PRKAB2 ARL10 TRAF3 NAPG SYDE2 ARHGAP18 AOC1 HOXB4 TRIP11 RAB11FIP2 PHLDA3 ZC2HC1A FKRP EDAR MLK4 APP KANK1 WWP1 CDK6 TFCP2 RAB1B
CBFA2T3 INPP5J PHF20 SOX5 CHD6 FZD6 WAPL LRRC32 PNISR CALU B4GALT1 PPP6R3 LRRN3 VAT1 ATP1B4 ESRP1 CAMKV BCL2 AC013269.5 DEDD PURB SMIM13 ZFHX4 CLDN2 ATXN7L3B
SMAD5 MYADM AREL1 CDC42EP2 MT1H FAM135A ENAH RNF111 SLC4A4 FRY TAF15 UCP2 RNF183 ADCY5 IARS1 YAP1 CUL2 GATA4 NXPH1 FLT3 DRC5 C11orf68 VPS37C ANKFY1 RREB1
ZNF518B GOLGA1 AFF4 BEST4 SLC10A7 NKD1 MPHOSPH9 HEPHL1 ANXA11 BTN1A1 RBBP6 SLC12A2 NOTCH2 PDCD6IP PSAT1 IRF2BPL EGLN1 SORT1 ZDHHC14 EIF3M PRPH2 ZHX1 ARMCX2 YWHAQ OCRL
PCDHA12 SLC25A22 RAB40A ADGRL2 ADAMTSL3 SYT10 NRP2 PVRL1 MN1 NFATC2 ENTREP3 ZC3H11A IRAK2 PTHLH SIDT2 PTPRJ MMS19 PAX2 PCDHA4 TEAD1 ANGEL1 DNAJA2 PDCD4 RORB SHROOM4
LRCH3 PDCD1 KLLN GSTCD NUP50 RAB35 MIEF1 EN2 EFCAB4A SLC35A4 SESN1 CAMSAP1 PCDH17 HIPK3 IL10RA PCDHA13 FNTA SNAP25 ACOX1 SLITRK6 CHORDC1 USP42 PCDHA2 FAT4 LMAN2L
ATF6 ACVR2A IL2RB CEP55 MBNL2 AC174470.1 ELMOD1 AKIRIN1 PAFAH1B2 HOXC8 ZMYM2 ZNF275 PDK3 HMBOX1 EMX1 PPIF MAP3K4 SLC38A7 PRRC2C CYB5D1 EFNB2 CRIM1 RAB3D NAV1 TRAK1
EBI3 AGO1 HPSE2 BMPR1A BAG5 PUF60 KLHL15 MFN2 PLAGL1 PDE3B AEBP2 XKR4 MBD1 ADGRA2 PLPP3 FOSL1 AMOTL1 CACNB1 BACE1 RNF43 SPTLC1 GPSM3 HECTD1 GPC6 CLCN5
PAX7 ZNF449 ETV3 CCDC178 FAM91A1 CLOCK FURIN POLR1A FGFR1 CDV3 KLHDC8B CASR UBN2 PDPK1 MARCHF4 SOWAHB RPP14 KLF7 GABPA IPO7 ANKS1A SEH1L CTNNBIP1 USP14 RABAC1
LARP1B CNTNAP1 MTFR1L PCDHA5 AHNAK2 MT1E PMM1 ANKIB1 LCOR SRSF10 KBTBD2 CC2D1B NPAS3 TMED8 NISCH TMEM161B ISOC1 ADORA2A BOLA3 PPFIA2 FAM81A CIAPIN1 CFAP73 RIMKLB BFAR
TVP23B TAF7L TASP1 EIF3A NPEPPS RELN EGLN2 PAG1 HSPG2 E2F3 WNT4 PIK3C2A FGF2 FOXK1 DCTN5 NCKIPSD RAF1 AIFM1 KCTD8 BCL7A BICD1 SPOCK3 RAB40AL BTF3 PCMT1
CAPRIN1 KIF1C ANKRD13B C20orf27 EXTL3 PCSK5 ACACB MBTPS2 SOS2 DZIP1 SLC6A4 ACSL6 MYO1C JPH1 SLC39A10 TRIM29 NEBL EIF5A EDNRA LMO7 RAB4B LAMC1 GTPBP1 TMEM121B TSPAN5
ADAP1 TGFBR3 SUCO CD164 ITGA2 LRRK1 LURAP1 CNIH3 PSKH1 ENTPD7 MIB1 DIXDC1 RORA LRP6 AL163636.6 WIF1 MAPK8 COPS2 AGO3 CNIH2 LAMTOR3 TBP KRTAP17-1 NSF CARD10
COL12A1 ATXN7L1 COPS7B EIF4B MAP2K3 CSRNP1 ELOVL6 FRS2 COBLL1 SETD1B GCC2 ASPNAT STK38 MTMR3 MAP3K3 SRSF11 CNNM2 DCTD RRAGA EML6 PBX3 YRDC SERBP1 COL24A1 STK33
ITGA10 SYTL2 PDIA6 HIPK2 NRBP2 FICD ZNF592 CBX6 PLAG1 PTGFR ZBTB9 ZC3H6 PRKAR2A SSR1 PPM1A CERT1 KLHDC10 PIP4K2C ZNF367 PAPPA2 ATF7IP2 PCDHA9 CSDE1 PLXNA2 JARID2
ERG28 PPP1R11 DENND6A PLXNC1 SLC25A37 SAMD4A IL1RAPL1 C11orf24 GJA9 ADAMTS5 SOWAHC AGAP2-AS1 CRK CEP85L LRIG1 SIPA1L2 MT2A RAPGEF1 MNT ZNF362 MTCH2 PI4K2B LITAF PIM1 SLC24A3
ZNF654 DCAF7 TMEM135 ST8SIA3

Score weaker than -0.2, or not scored (534):
PTPRM, PLPPR4, ZNRF3, DYNC1LI2, MMAB, MINDY2, PIM3, ZBTB20, TNFAIP1, KCTD1, CHRNE, LHX4, RPRD2, KLHL26, HNRNPA2B1, CGNL1, SKOR1, TIMELESS, GLCE, ABI2, GDPD5, COG3, NYNRIN, PPP1R3F, MOB3B,
ING2, B4GALNT3, EPB41L4B, RGPD4, CACNA1E, ADNP2, CDC25B, FGF9, CDS2, USP15, MT1A, FOXP2, ARMC8, WDFY2, LSM14B, TYRO3, DCAF8, RNF213, NFIC, BACH2, CYLD, ACSL4, RNF152, PODXL, CACNA1I,
ZNF397, UBR3, UNG, NFASC, DIAPH2, U2SURP, TERT, SIT1, DLL4, POU3F2, TBL1XR1, ARHGAP26, ADGRL1, TAOK1, UBAP1, TP53INP1, SIX5, DDR1, ARHGAP20, BCL9L, PRKCD, RAB11FIP5, DLGAP2, ROR1, HOXC11,
ATP2B2, PSME3, AHCYL2, SH3BP5, PKDCC, ZNF532, RETREG2, SLC25A29, RAB10, LMTK1, CALM1, TET3, CAST, BCR, SCAI, PPP2R1B, GAS2L3, SDHAF4, ATG14, PCGF5, DCAF10, WASL, SLC7A1, MYEF2, VTI1A,
C16orf52, KATNBL1, KMT2C, PPM1L, KCNE4, XPO4, KCNC2, PDPR, LMAN2, NUDT5, PITPNA, STK32A, KPNA3, TM7SF3, AP3M1, TRPM3, CDK4, CNKSR3, CHIC1, CHD9, MRAS, ZNF687, PPIP5K2, DYRK2, SNX1,
PCM1, CLPB, PABIR2, STXBP5, SLC5A3, EPC1, RBM23, DGKE, GLUD1, WDR47, DNAJB2, KMT2A, PITPNM3, SPTBN2, PKIA, RBM12, AVPR2, FAF1, SGSM2, ENTPD5, PPM1K, RFFL, GIGYF1, DCAF5, KLC2,
YIF1B, UNC5B, ETV1, A1CF, LRRFIP2, PPIL4, RICTOR, CMC1, SAMD10, LIMS1, SRCAP, CCDC88C, TMC7, PHC3, YOD1, TNPO1, MINK1, CLASP1, ZNF469, NMNAT2, TUBA4A, SMURF1, FHDC1, FMNL3, ARHGAP42,
RLIM, JOSD1, EXOC5, EEF1AKMT3, MKX, LHPP, RIMKLA, LONRF3, WDR37, ZNF48, EIF5A2, SYPL1, SIK1, LOC706619, UBE4A, TNFAIP2, JMJD1C, RNF14, STOX2, TOMM20, KSR1, PCDHB16, SEC31B, TBC1D20, CDKL2,
FLJ45079, SNIP1, NRARP, BAG4, KMT2D, SYDE1, PHIP, PPAN-P2RY11, AL391421.1, PTCH1, MGAT4A, SPRY4, CHD5, ATP13A3, APC, SETD6, NLGN1, NFATC3, ZBTB33, C7H15orf61, ZHX3, MED20, TXNDC17, WNK3, ZNF629,
SPATC1, RMND5B, DEPTOR, MYO5A, ELK4, COLGALT2, UQCC1, ARHGAP35, CYB5R4, OXA1L, KATNB1, OTUD4, FKBP5, ADAMTS3, MON1B, ROCK1, UHMK1, NOS1, KATNAL1, TBC1D9, NCOR2, RAB11FIP1, LRRC15, GRAMD2A, TCF3,
SLC43A1, PLXNA1, CCDC6, NXPE3, ATP10B, FGF1, TSC22D3, ZBTB37, NFRKB, SEC24A, SHROOM3, GMPPB, WWP2, CDK12, USP47, TADA2B, FADS6, USP31, VPS13B, GALNT13, ERBB4, YIPF6, FCHSD2, CSMD1, BAZ2A,
FUBP1, MYO1A, PPFIA3, TNMD, RPS6KA6, TSC1, ABCF3, RSF1, PLXNA4, CDC6, PI4KB, STRN, DPP8, ZFHX3, KPNA1, PDAP1, MIOS, GPN2, UBR4, HECTD4, ARHGEF39, LIN7A, STXBP3, SOX6, SCN1A,
KCNAB1, MCL1, IPO9, KIAA0513, GBA2, B3GALT1, HCFC2, STYX, SREK1, SLC4A7, NUP37, DHDDS, AKAP12, GPR174, ESF1, SH3PXD2A, TSPAN9, SBNO1, NUAK1, NCKAP1, SGMS2, GIT1, MED1, ZNF436, SUGT1,
MARCHF9, SLC4A8, SUSD1, AKAP11, DAB1, SPSB4, IGF1, STARD9, THUMPD1, PDHB, CTDSPL, AC137932.1, BRI3BP, MTMR4, FASTK, SESN2, DSEL, CDX2, RCOR3, MAPK1IP1L, RASSF4, ZNF831, ATXN7L2, RASSF6, GOLT1B,
ACTR1A, TBX18, PDZD8, CHRM3, TXLNG, EIF4G1, NFE2L1, PTGR3, P2RY2, LIN28A, C17orf85, PABPC1L, DIAPH1, CSRNP2, CRAMP1, LRRC58, UBXN10, M6PR, STXBP1, NLRP1, ALX4, ERC2, DKFZP761J1410, SKIL, MOCS1,
RUNX1, NR2C2, PRKG1, PIAS2, ESRP2, MAP2K6, FHIP2B, PHF21A, RS1, SUPT16H, RIC8A, STK40, TXNIP, MYLK4, FANCB, RBPJ, DNAJB4, DACH1, CDC23, RFWD3, PLXNB1, ZNF652, MSH5, ADAMTS18, UBE2QL1,
IP6K1, DRP2, PHKG2, CCN4, SEL1L3, KCNK7, PAK2, TPT1, VTA1, CRTC3, LRP2, FAM199X, FBXO10, DLST, CNKSR2, EIF2B5, RIMS3, BSDC1, SEMA3A, OIP5, TUBA8, SRGAP1, DENND4A, SMS, GSK3B,
CINP, SRPK1, LDLRAD4, MCF2L, PRELP, MSL1, ZNRF2, GNA13, AGPAT3, UBL7, LNPEP, CAB39, SLC20A2, DNAAF19, XPR1, PAK7, VAV2, CADM1, ITPRIPL2, RGPD8, ONECUT2, KDR, LOC709576, STRBP, PTPRD,
TMEM259, ESR2, HSPBAP1, SUZ12, CDCA2, FOXO1, GAN, PDLIM5, CDK1, NAPEPLD, TMEM87A, TRAM1, MALSU1, TMEM38A, ARHGAP17, CD180, MMP24, ABCF1, SLC6A11, NF1, CREBL2, DENND2C, DPH5, SPEN, CX3CL1,
DCUN1D5, RBM24, ZER1, PCP4L1, PHLPP2, TRIM66, PGM2L1, VEZT, POP4, FNDC3B, AC005003.1, NUFIP2, HMGCR, MLLT6, KIAA1432, KIAA0226, TRIM72, EVI5, UNC13A, ETNK1, PSMA5, ZFYVE27, SMYD5, PPIG, RAB37,
IGF2R, TIPIN, CBX5, UBE2J1, TRIP10, DICER1, GSE1, AVEN, EPB41L1, KCNK10, EPHA1, LIX1L, C10orf76, FHIP2A, ANKRD40, ZC3H12B, KCNC4, EYA4, SESTD1, WWC1, C12orf49, PCDH1, LHFPL4, ZMYM4, HMGXB4,
DHTKD1, KCNK15, RAD51L3-RFFL, CCNJL, PIAS1, KIAA0586, CTNNBL1, GPR153, ANKRD33B
